# Selenocompound metabolism - Streptomyces rimosus
KEGG pathway srim00450
Organism: Streptomyces rimosus (Prokaryotes > Bacteria > Actinomycetota > Streptomyces)
Projected from a reference pathway through KEGG orthologs, so not all of it need apply to this organism.
Class: Metabolism > Metabolism of other amino acids

Reactions:
* L-Selenocysteine => L-Alanine + Hydrogen selenide. L-Selenocysteine + Reduced acceptor <=> Hydrogen selenide + L-Alanine + Acceptor (R03599, EC 4.4.1.16). Catalysed by cysteine desulfurase / selenocysteine lyase: CP984_27045, CP984_31415, CP984_36175.
* Selenate => Adenylyl selenate. ATP + Selenate <=> Diphosphate + Adenylyl selenate (R04929, EC 2.7.7.4). Catalysed by sulfate adenylyltransferase subunit 1: CP984_08250; sulfate adenylyltransferase subunit 2: cysD (CP984_08245).
* Se-Methyl-L-selenocysteine => Methaneselenol. Se-Methyl-L-selenocysteine + H2O <=> Pyruvate + Ammonia + Methaneselenol (R09366, EC 4.4.1.1). Catalysed by cystathionine gamma-lyase: CP984_19365.
* L-Selenocysteine => L-Selenocystathionine. O-Phosphorylhomoserine + L-Selenocysteine <=> L-Selenocystathionine + Orthophosphate (R04944, EC 2.5.1.48). Catalysed by cystathionine gamma-synthase: CP984_37570, CP984_14500.
* Selenohomocysteine => L-Selenomethionine. Selenohomocysteine + 5-Methyltetrahydropteroyltri-L-glutamate <=> L-Selenomethionine + Tetrahydropteroyltri-L-glutamate (R09365, EC 2.1.1.13, 2.1.1.14). Catalysed by 5-methyltetrahydrofolate--homocysteine methyltransferase: metH (CP984_33210); 5-methyltetrahydropteroyltriglutamate--homocysteine methyltransferase: CP984_37495.
* L-Selenomethionine => Methaneselenol. L-Selenomethionine + H2O <=> Methaneselenol + Ammonia + 2-Oxobutanoate (R04770, EC 4.4.1.1). Catalysed by cystathionine gamma-lyase: CP984_19365.
* L-Selenomethionine => Selenomethionyl-tRNA(Met). ATP + L-Selenomethionine + tRNA(Met) <=> AMP + Diphosphate + Selenomethionyl-tRNA(Met) (R04773, EC 6.1.1.10). Catalysed by methionyl-tRNA synthetase: CP984_20230.
* L-Selenocysteine => L-Selenocystathionine. O-Succinyl-L-homoserine + L-Selenocysteine <=> L-Selenocystathionine + Succinate (R04946, EC 2.5.1.48). Catalysed by cystathionine gamma-synthase: CP984_37570, CP984_14500.
* Selenite => Hydrogen selenide. Hydrogen selenide + 3 NADP+ + 3 H2O <=> Selenite + 3 NADPH + 5 H+ (R03596, EC 1.8.1.9). Catalysed by thioredoxin reductase (NADPH): trxB (CP984_19610).
* Methylselenic acid => Methaneselenol. 2 NADPH + 2 H+ + Methylselenic acid <=> 2 NADP+ + 2 H2O + Methaneselenol (R09372, EC 1.8.1.9). Catalysed by thioredoxin reductase (NADPH): trxB.

Compounds on the reference map, across all species:
Protein; L-Alanine; Hydrogen selenide; Dimethyl selenide; Selenophosphoric acid; L-Selenomethionine; Selenomethionyl-tRNA(Met); Selenite; Adenylyl selenate; L-Selenocysteine; Se-Methyl-L-selenocysteine; Se-Methylselenomethionine; gamma-Glutamyl-Se-methylselenocysteine; Selenate; Selenohomocysteine; L-Selenocystathionine; Methaneselenol; L-Seryl-tRNA(Sec); L-Selenocysteinyl-tRNA(Sec); O-Phosphoseryl-tRNA(Sec); Selenodiglutathione; Glutathioselenol; Trimethylselenonium; 1-Methylseleno-N-acetyl-D-galactosamine; Methylselenic acid; Methylselenopyruvate; Methylselenocysteine Se-oxide
